Malonyl-CoA biosynthesis in Campylobacter massiliensis

Class: Lipid metabolism. Proteins placed by automatic annotation (unreviewed entries).

Sub-pathway: malonyl-CoA from acetyl-CoA
Step 1 of 1: biotin carboxylase (EC 6.3.4.14). Genes: H7R39_06370 (A0A842J9V0)
  N(6)-biotinyl-L-lysyl-[protein] + hydrogencarbonate + ATP = N(6)-carboxybiotinyl-L-lysyl-[protein] + ADP + phosphate + H(+) [RHEA:13501]
Step 1 of 1: acetyl-CoA carboxytransferase (EC 2.1.3.15). Genes: accD (H7R39_03165, A0A842JB03), accA (H7R39_11015, A0A842JEI3)
  N(6)-carboxybiotinyl-L-lysyl-[protein] + acetyl-CoA = N(6)-biotinyl-L-lysyl-[protein] + malonyl-CoA [RHEA:54728]

Not placed at a step:
Other members. Genes: H7R39_08400 (A0A842JCY4)
